Organism: Arthrobacter crusticola. Proteins placed by automatic annotation (unreviewed entries).

Member: purine-nucleoside phosphorylase (EC 2.4.2.1). Genes: E2F48_06695 (A0A4R5U007)
  a purine 2'-deoxy-D-ribonucleoside + phosphate = a purine nucleobase + 2-deoxy-alpha-D-ribose 1-phosphate [RHEA:36431]

Pathway: purine nucleoside salvage (purine metabolism) in Arthrobacter crusticola.
